Organism: Crypturellus undulatus. Proteins placed by automatic annotation (unreviewed entries).

Member: 4-hydroxybenzoate polyprenyltransferase (EC 2.5.1.39). Genes: Ubiad1 (CRYUND_R11178, A0A7K4LEF4)
  menadiol + (2E,6E,10E)-geranylgeranyl diphosphate = menaquinol-4 + diphosphate [RHEA:74083]
  all-trans-decaprenyl diphosphate + 4-hydroxybenzoate = 4-hydroxy-3-(all-trans-decaprenyl)benzoate + diphosphate [RHEA:44564]

Pathway: menaquinone biosynthesis (quinol/quinone metabolism) in Crypturellus undulatus.
